# Fatty acid biosynthesis - Fusobacterium vincentii 3_1_36A2
KEGG pathway fnc00061
Organism: Fusobacterium vincentii 3_1_36A2 (Prokaryotes > Bacteria > Fusobacteriota > Fusobacterium)
Derived from the reference map by orthology, which does not show that the pathway is active here.
Class: Metabolism > Lipid metabolism

Fatty acid biosynthesis, elongation (module M00083, complete in this genome):
1) Acetyl-[acyl-carrier protein] + Malonyl-[acyl-carrier protein] => Acetoacetyl-[acp]. Acetyl-[acyl-carrier protein] + Malonyl-[acyl-carrier protein] <=> Acetoacetyl-[acp] + CO2 + Acyl-carrier protein (R04355, EC 2.3.1.179). Catalysed by 3-oxoacyl-[acyl-carrier-protein] synthase II: HMPREF0946_01534.
2) Acetoacetyl-[acp] <=> (3R)-3-Hydroxybutanoyl-[acyl-carrier protein]. (3R)-3-Hydroxybutanoyl-[acyl-carrier protein] + NADP+ <=> Acetoacetyl-[acp] + NADPH + H+ (R04533, EC 1.1.1.100). Catalysed by 3-oxoacyl-[acyl-carrier protein] reductase: HMPREF0946_00047.
3) (3R)-3-Hydroxybutanoyl-[acyl-carrier protein] <=> But-2-enoyl-[acyl-carrier protein]. (3R)-3-Hydroxybutanoyl-[acyl-carrier protein] <=> But-2-enoyl-[acyl-carrier protein] + H2O (R04428, EC 4.2.1.59). Catalysed by 3-hydroxyacyl-[acyl-carrier-protein] dehydratase: HMPREF0946_00124.
4) But-2-enoyl-[acyl-carrier protein] <=> Butyryl-[acp]. Butyryl-[acp] + NAD+ <=> But-2-enoyl-[acyl-carrier protein] + NADH + H+ (R04429, EC 1.3.1.9). Catalysed by enoyl-[acyl-carrier protein] reductase II: HMPREF0946_01510.
5) Butyryl-[acp] + Malonyl-[acyl-carrier protein] => 3-Oxohexanoyl-[acp]. Butyryl-[acp] + Malonyl-[acyl-carrier protein] <=> 3-Oxohexanoyl-[acp] + CO2 + Acyl-carrier protein (R04952, EC 2.3.1.179). Catalysed by 3-oxoacyl-[acyl-carrier-protein] synthase II: HMPREF0946_01534.
6) 3-Oxohexanoyl-[acp] <=> (3R)-3-Hydroxyhexanoyl-[acyl-carrier protein]. (3R)-3-Hydroxyhexanoyl-[acyl-carrier protein] + NADP+ <=> 3-Oxohexanoyl-[acp] + NADPH + H+ (R04953, EC 1.1.1.100). Catalysed by 3-oxoacyl-[acyl-carrier protein] reductase: HMPREF0946_00047.
7) (3R)-3-Hydroxyhexanoyl-[acyl-carrier protein] <=> trans-Hex-2-enoyl-[acp]. (3R)-3-Hydroxyhexanoyl-[acyl-carrier protein] <=> trans-Hex-2-enoyl-[acp] + H2O (R04954, EC 4.2.1.59). Catalysed by 3-hydroxyacyl-[acyl-carrier-protein] dehydratase: HMPREF0946_00124.
8) trans-Hex-2-enoyl-[acp] <=> Hexanoyl-[acp]. Hexanoyl-[acp] + NAD+ <=> trans-Hex-2-enoyl-[acp] + NADH + H+ (R04955, EC 1.3.1.9). Catalysed by enoyl-[acyl-carrier protein] reductase II: HMPREF0946_01510.
9) Hexanoyl-[acp] + Malonyl-[acyl-carrier protein] => 3-Oxooctanoyl-[acp]. Hexanoyl-[acp] + Malonyl-[acyl-carrier protein] <=> 3-Oxooctanoyl-[acp] + CO2 + Acyl-carrier protein (R04957, EC 2.3.1.179). Catalysed by 3-oxoacyl-[acyl-carrier-protein] synthase II: HMPREF0946_01534.
10) 3-Oxooctanoyl-[acp] <=> (3R)-3-Hydroxyoctanoyl-[acyl-carrier protein]. (3R)-3-Hydroxyoctanoyl-[acyl-carrier protein] + NADP+ <=> 3-Oxooctanoyl-[acp] + NADPH + H+ (R04536, EC 1.1.1.100). Catalysed by 3-oxoacyl-[acyl-carrier protein] reductase: HMPREF0946_00047.
11) (3R)-3-Hydroxyoctanoyl-[acyl-carrier protein] <=> trans-Oct-2-enoyl-[acp]. (3R)-3-Hydroxyoctanoyl-[acyl-carrier protein] <=> trans-Oct-2-enoyl-[acp] + H2O (R04537, EC 4.2.1.59). Catalysed by 3-hydroxyacyl-[acyl-carrier-protein] dehydratase: HMPREF0946_00124.
12) trans-Oct-2-enoyl-[acp] <=> Octanoyl-[acp]. Octanoyl-[acp] + NAD+ <=> trans-Oct-2-enoyl-[acp] + NADH + H+ (R04958, EC 1.3.1.9). Catalysed by enoyl-[acyl-carrier protein] reductase II: HMPREF0946_01510.
13) Octanoyl-[acp] + Malonyl-[acyl-carrier protein] => 3-Oxodecanoyl-[acp]. Octanoyl-[acp] + Malonyl-[acyl-carrier protein] <=> 3-Oxodecanoyl-[acp] + CO2 + Acyl-carrier protein (R04960, EC 2.3.1.179). Catalysed by 3-oxoacyl-[acyl-carrier-protein] synthase II: HMPREF0946_01534.
14) 3-Oxodecanoyl-[acp] <=> (3R)-3-Hydroxydecanoyl-[acyl-carrier protein]. (3R)-3-Hydroxydecanoyl-[acyl-carrier protein] + NADP+ <=> 3-Oxodecanoyl-[acp] + NADPH (R04534, EC 1.1.1.100). Catalysed by 3-oxoacyl-[acyl-carrier protein] reductase: HMPREF0946_00047.
15) (3R)-3-Hydroxydecanoyl-[acyl-carrier protein] <=> trans-Dec-2-enoyl-[acp]. (3R)-3-Hydroxydecanoyl-[acyl-carrier protein] <=> trans-Dec-2-enoyl-[acp] + H2O (R04535, EC 4.2.1.59). Catalysed by 3-hydroxyacyl-[acyl-carrier-protein] dehydratase: HMPREF0946_00124.
16) trans-Dec-2-enoyl-[acp] <=> Decanoyl-[acp]. Decanoyl-[acp] + NAD+ <=> trans-Dec-2-enoyl-[acp] + NADH + H+ (R04961, EC 1.3.1.9). Catalysed by enoyl-[acyl-carrier protein] reductase II: HMPREF0946_01510.
17) Decanoyl-[acp] + Malonyl-[acyl-carrier protein] => 3-Oxododecanoyl-[acp]. Decanoyl-[acp] + Malonyl-[acyl-carrier protein] <=> 3-Oxododecanoyl-[acp] + CO2 + Acyl-carrier protein (R04963, EC 2.3.1.179). Catalysed by 3-oxoacyl-[acyl-carrier-protein] synthase II: HMPREF0946_01534.
18) 3-Oxododecanoyl-[acp] <=> (3R)-3-Hydroxydodecanoyl-[acyl-carrier protein]. (3R)-3-Hydroxydodecanoyl-[acyl-carrier protein] + NADP+ <=> 3-Oxododecanoyl-[acp] + NADPH + H+ (R04964, EC 1.1.1.100). Catalysed by 3-oxoacyl-[acyl-carrier protein] reductase: HMPREF0946_00047.
19) (3R)-3-Hydroxydodecanoyl-[acyl-carrier protein] <=> trans-Dodec-2-enoyl-[acp]. (3R)-3-Hydroxydodecanoyl-[acyl-carrier protein] <=> trans-Dodec-2-enoyl-[acp] + H2O (R04965, EC 4.2.1.59). Catalysed by 3-hydroxyacyl-[acyl-carrier-protein] dehydratase: HMPREF0946_00124.
20) trans-Dodec-2-enoyl-[acp] <=> Dodecanoyl-[acyl-carrier protein]. Dodecanoyl-[acyl-carrier protein] + NAD+ <=> trans-Dodec-2-enoyl-[acp] + NADH + H+ (R04724, EC 1.3.1.9). Catalysed by enoyl-[acyl-carrier protein] reductase II: HMPREF0946_01510.
21) Dodecanoyl-[acyl-carrier protein] + Malonyl-[acyl-carrier protein] => 3-Oxotetradecanoyl-[acp]. Dodecanoyl-[acyl-carrier protein] + Malonyl-[acyl-carrier protein] <=> 3-Oxotetradecanoyl-[acp] + CO2 + Acyl-carrier protein (R04726, EC 2.3.1.179). Catalysed by 3-oxoacyl-[acyl-carrier-protein] synthase II: HMPREF0946_01534.
22) 3-Oxotetradecanoyl-[acp] <=> (3R)-3-Hydroxytetradecanoyl-[acyl-carrier protein]. (3R)-3-Hydroxytetradecanoyl-[acyl-carrier protein] + NADP+ <=> 3-Oxotetradecanoyl-[acp] + NADPH + H+ (R04566, EC 1.1.1.100). Catalysed by 3-oxoacyl-[acyl-carrier protein] reductase: HMPREF0946_00047.
23) (3R)-3-Hydroxytetradecanoyl-[acyl-carrier protein] <=> trans-Tetradec-2-enoyl-[acp]. (3R)-3-Hydroxytetradecanoyl-[acyl-carrier protein] <=> trans-Tetradec-2-enoyl-[acp] + H2O (R04568, EC 4.2.1.59). Catalysed by 3-hydroxyacyl-[acyl-carrier-protein] dehydratase: HMPREF0946_00124.
24) trans-Tetradec-2-enoyl-[acp] <=> Tetradecanoyl-[acp]. Tetradecanoyl-[acp] + NAD+ <=> trans-Tetradec-2-enoyl-[acp] + NADH + H+ (R04966, EC 1.3.1.9). Catalysed by enoyl-[acyl-carrier protein] reductase II: HMPREF0946_01510.
25) Tetradecanoyl-[acp] + Malonyl-[acyl-carrier protein] => 3-Oxohexadecanoyl-[acp]. Tetradecanoyl-[acp] + Malonyl-[acyl-carrier protein] <=> 3-Oxohexadecanoyl-[acp] + CO2 + Acyl-carrier protein (R04968, EC 2.3.1.179). Catalysed by 3-oxoacyl-[acyl-carrier-protein] synthase II: HMPREF0946_01534.
26) 3-Oxohexadecanoyl-[acp] <=> (3R)-3-Hydroxypalmitoyl-[acyl-carrier protein]. (3R)-3-Hydroxypalmitoyl-[acyl-carrier protein] + NADP+ <=> 3-Oxohexadecanoyl-[acp] + NADPH + H+ (R04543, EC 1.1.1.100). Catalysed by 3-oxoacyl-[acyl-carrier protein] reductase: HMPREF0946_00047.
27) (3R)-3-Hydroxypalmitoyl-[acyl-carrier protein] <=> trans-Hexadec-2-enoyl-[acp]. (3R)-3-Hydroxypalmitoyl-[acyl-carrier protein] <=> trans-Hexadec-2-enoyl-[acp] + H2O (R04544, EC 4.2.1.59). Catalysed by 3-hydroxyacyl-[acyl-carrier-protein] dehydratase: HMPREF0946_00124.
28) trans-Hexadec-2-enoyl-[acp] <=> Hexadecanoyl-[acp]. Hexadecanoyl-[acp] + NAD+ <=> trans-Hexadec-2-enoyl-[acp] + NADH + H+ (R04969, EC 1.3.1.9). Catalysed by enoyl-[acyl-carrier protein] reductase II: HMPREF0946_01510.

Fatty acid biosynthesis, initiation (module M00082, partly present):
1) Acetyl-CoA <=> Malonyl-CoA. ATP + Acetyl-CoA + HCO3- <=> ADP + Orthophosphate + Malonyl-CoA (R00742, EC 6.4.1.2). Catalysed by acetyl-CoA carboxylase carboxyl transferase subunit alpha: HMPREF0946_01976; acetyl-CoA carboxylase carboxyl transferase subunit beta: HMPREF0946_01977.
2) Malonyl-CoA => Malonyl-[acyl-carrier protein]. Malonyl-CoA + Acyl-carrier protein <=> CoA + Malonyl-[acyl-carrier protein] (R01626, EC 2.3.1.39). Catalysed by [acyl-carrier-protein] S-malonyltransferase: HMPREF0946_01536.
3) From the substrate of step 1: Acetyl-CoA => Acetyl-[acyl-carrier protein]. Reaction R01624. No gene is listed for this step.
4) Acetyl-[acyl-carrier protein] + Malonyl-[acyl-carrier protein] => Acetoacetyl-[acp]. Reaction R04355 (HMPREF0946_01534), as in step 1 of module M00083.
- Alternative to steps 3-4: Acetyl-CoA + Malonyl-[acyl-carrier protein] => Acetoacetyl-[acp]. Acetyl-CoA + Malonyl-[acyl-carrier protein] <=> Acetoacetyl-[acp] + CoA + CO2 (R10707, EC 2.3.1.180). Catalysed by 3-oxoacyl-[acyl-carrier-protein] synthase III: HMPREF0946_01598, HMPREF0946_01537.

Further reactions:
- Hexadecanoic acid => Palmitoyl-CoA. ATP + Hexadecanoic acid + CoA <=> AMP + Palmitoyl-CoA + Diphosphate (R01280, EC 6.2.1.3). Catalysed by long-chain-fatty-acid---CoA ligase: HMPREF0946_00567, HMPREF0946_00336.
- Acyl-[acyl-carrier protein] + Malonyl-[acyl-carrier protein] => 3-Oxoacyl-[acyl-carrier protein]. Acyl-[acyl-carrier protein] + Malonyl-[acyl-carrier protein] <=> 3-Oxoacyl-[acyl-carrier protein] + CO2 + Acyl-carrier protein (R02768, EC 2.3.1.179). Catalysed by 3-oxoacyl-[acyl-carrier-protein] synthase II: HMPREF0946_01534.
- 3-Oxoacyl-[acyl-carrier protein] <=> (3R)-3-Hydroxyacyl-[acyl-carrier protein]. (3R)-3-Hydroxyacyl-[acyl-carrier protein] + NADP+ <=> 3-Oxoacyl-[acyl-carrier protein] + NADPH + H+ (R02767, EC 1.1.1.100). Catalysed by 3-oxoacyl-[acyl-carrier protein] reductase: HMPREF0946_00047.
- (3R)-3-Hydroxyacyl-[acyl-carrier protein] <=> trans-2,3-Dehydroacyl-[acyl-carrier protein]. (3R)-3-Hydroxyacyl-[acyl-carrier protein] <=> trans-2,3-Dehydroacyl-[acyl-carrier protein] + H2O (R10208, EC 4.2.1.59). Catalysed by 3-hydroxyacyl-[acyl-carrier-protein] dehydratase: HMPREF0946_00124.
- trans-2,3-Dehydroacyl-[acyl-carrier protein] <=> Acyl-[acyl-carrier protein]. Acyl-[acyl-carrier protein] + NAD+ <=> trans-2,3-Dehydroacyl-[acyl-carrier protein] + NADH + H+ (R01403, EC 1.3.1.9). Catalysed by enoyl-[acyl-carrier protein] reductase II: HMPREF0946_01510.
- Hexadecanoyl-[acp] + Malonyl-[acyl-carrier protein] => 3-Oxostearoyl-[acp]. Hexadecanoyl-[acp] + Malonyl-[acyl-carrier protein] <=> 3-Oxostearoyl-[acp] + Acyl-carrier protein + CO2 (R07762, EC 2.3.1.179). Catalysed by 3-oxoacyl-[acyl-carrier-protein] synthase II: HMPREF0946_01534.
- 3-Oxostearoyl-[acp] <=> (3R)-3-Hydroxyoctadecanoyl-[acyl-carrier protein]. 3-Oxostearoyl-[acp] + NADPH + H+ <=> (3R)-3-Hydroxyoctadecanoyl-[acyl-carrier protein] + NADP+ (R07763, EC 1.1.1.100). Catalysed by 3-oxoacyl-[acyl-carrier protein] reductase: HMPREF0946_00047.
- (3R)-3-Hydroxyoctadecanoyl-[acyl-carrier protein] <=> (2E)-Octadecenoyl-[acp]. (3R)-3-Hydroxyoctadecanoyl-[acyl-carrier protein] <=> (2E)-Octadecenoyl-[acp] + H2O (R07764, EC 2.3.1.-, 4.2.1.-). Catalysed by 3-hydroxyacyl-[acyl-carrier-protein] dehydratase: HMPREF0946_00124.
- (2E)-Octadecenoyl-[acp] <=> Octadecanoyl-[acyl-carrier protein]. (2E)-Octadecenoyl-[acp] + NADH + H+ <=> Octadecanoyl-[acyl-carrier protein] + NAD+ (R07765, EC 1.3.1.9). Catalysed by enoyl-[acyl-carrier protein] reductase II: HMPREF0946_01510.
- Long-chain fatty acid => Long-chain acyl-CoA. ATP + Long-chain fatty acid + CoA <=> AMP + Diphosphate + Long-chain acyl-CoA (R00390, EC 6.2.1.3). Catalysed by long-chain-fatty-acid---CoA ligase: HMPREF0946_00567, HMPREF0946_00336.

Other genes on the map:
- HMPREF0946_01535: acyl carrier protein [K02078]

Modules complete in this genome:
- beta-Oxidation, acyl-CoA synthesis (M00086)
- Fatty acid biosynthesis, elongation (M00083)
